Fatty acid elongation - Pollicipes pollicipes (gooseneck barnacle)
KEGG pathway ppoi00062
Organism: Pollicipes pollicipes (gooseneck barnacle) (Eukaryotes > Animals > other Arthropods > Crustaceans)
The steps and any description are KEGG's general ones. This genome's genes are matched to them by orthology.
Class: Metabolism > Lipid metabolism

## Fatty acid elongation in mitochondria (module M00085, complete in this genome)
Step 1: Acyl-CoA + Acetyl-CoA => 3-Oxoacyl-CoA. Acyl-CoA + Acetyl-CoA <=> CoA + 3-Oxoacyl-CoA (R00391, EC 2.3.1.16). Catalysed by acetyl-CoA acyltransferase 2: 119112694, 119112836; acetyl-CoA acyltransferase: 119090329, 119090425, 119114899.
Step 2: 3-Oxoacyl-CoA <=> (3S)-3-Hydroxyacyl-CoA. (3S)-3-Hydroxyacyl-CoA + NAD+ <=> 3-Oxoacyl-CoA + NADH + H+ (R01778, EC 1.1.1.211, 1.1.1.35). Catalysed by 3-hydroxyacyl-CoA dehydrogenase: 119104630; enoyl-CoA hydratase / long-chain 3-hydroxyacyl-CoA dehydrogenase: Mtpalpha (119089474).
Step 3: (3S)-3-Hydroxyacyl-CoA <=> trans-2,3-Dehydroacyl-CoA. (3S)-3-Hydroxyacyl-CoA <=> trans-2,3-Dehydroacyl-CoA + H2O (R02685, EC 4.2.1.17). Catalysed by enoyl-CoA hydratase: 119092423, 119095333, 119095334, 119096091, 119107045; enoyl-CoA hydratase / long-chain 3-hydroxyacyl-CoA dehydrogenase: Mtpalpha.
Step 4: trans-2,3-Dehydroacyl-CoA => Acyl-CoA. Acyl-CoA + NADP+ <=> trans-2,3-Dehydroacyl-CoA + NADPH + H+ (R07162, EC 1.3.1.38). Catalysed by mitochondrial enoyl-[acyl-carrier protein] reductase / trans-2-enoyl-CoA reductase: 119100770.
Step 5: From the substrate of step 1: Butanoyl-CoA + Acetyl-CoA => 3-Oxohexanoyl-CoA. Acetyl-CoA + Butanoyl-CoA <=> CoA + 3-Oxohexanoyl-CoA (R01177, EC 2.3.1.16). Catalysed by acetyl-CoA acyltransferase 2: 119112694, 119112836; acetyl-CoA acyltransferase: 119090329, 119090425, 119114899.
Step 6: 3-Oxohexanoyl-CoA <=> (S)-Hydroxyhexanoyl-CoA. (S)-Hydroxyhexanoyl-CoA + NAD+ <=> 3-Oxohexanoyl-CoA + NADH + H+ (R04748, EC 1.1.1.211, 1.1.1.35). Catalysed by 3-hydroxyacyl-CoA dehydrogenase: 119104630; enoyl-CoA hydratase / long-chain 3-hydroxyacyl-CoA dehydrogenase: Mtpalpha.
Step 7: (S)-Hydroxyhexanoyl-CoA <=> trans-Hex-2-enoyl-CoA. (S)-Hydroxyhexanoyl-CoA <=> trans-Hex-2-enoyl-CoA + H2O (R04749, EC 4.2.1.17). Catalysed by enoyl-CoA hydratase: 119092423, 119095333, 119095334, 119096091, 119107045; enoyl-CoA hydratase / long-chain 3-hydroxyacyl-CoA dehydrogenase: Mtpalpha.
Step 8: trans-Hex-2-enoyl-CoA => Hexanoyl-CoA. trans-Hex-2-enoyl-CoA + NADPH + H+ <=> Hexanoyl-CoA + NADP+ (R06985, EC 1.3.1.38). Catalysed by mitochondrial enoyl-[acyl-carrier protein] reductase / trans-2-enoyl-CoA reductase: 119100770.
Step 9: Hexanoyl-CoA + Acetyl-CoA => 3-Oxooctanoyl-CoA. Hexanoyl-CoA + Acetyl-CoA <=> CoA + 3-Oxooctanoyl-CoA (R04747, EC 2.3.1.16). Catalysed by acetyl-CoA acyltransferase 2: 119112694, 119112836; acetyl-CoA acyltransferase: 119090329, 119090425, 119114899.
Step 10: 3-Oxooctanoyl-CoA <=> (S)-3-Hydroxyoctanoyl-CoA. (S)-3-Hydroxyoctanoyl-CoA + NAD+ <=> 3-Oxooctanoyl-CoA + NADH + H+ (R04745, EC 1.1.1.211, 1.1.1.35). Catalysed by 3-hydroxyacyl-CoA dehydrogenase: 119104630; enoyl-CoA hydratase / long-chain 3-hydroxyacyl-CoA dehydrogenase: Mtpalpha.
Step 11: (S)-3-Hydroxyoctanoyl-CoA <=> trans-Oct-2-enoyl-CoA. (S)-3-Hydroxyoctanoyl-CoA <=> trans-Oct-2-enoyl-CoA + H2O (R04746, EC 4.2.1.17). Catalysed by enoyl-CoA hydratase: 119092423, 119095333, 119095334, 119096091, 119107045; enoyl-CoA hydratase / long-chain 3-hydroxyacyl-CoA dehydrogenase: Mtpalpha.
Step 12: trans-Oct-2-enoyl-CoA => Octanoyl-CoA. Octanoyl-CoA + NADP+ <=> trans-Oct-2-enoyl-CoA + NADPH + H+ (R03776, EC 1.3.1.38). Catalysed by mitochondrial enoyl-[acyl-carrier protein] reductase / trans-2-enoyl-CoA reductase: 119100770.
Step 13: Octanoyl-CoA + Acetyl-CoA => 3-Oxodecanoyl-CoA. Octanoyl-CoA + Acetyl-CoA <=> CoA + 3-Oxodecanoyl-CoA (R03778, EC 2.3.1.16). Catalysed by acetyl-CoA acyltransferase 2: 119112694, 119112836; acetyl-CoA acyltransferase: 119090329, 119090425, 119114899.
Step 14: 3-Oxodecanoyl-CoA <=> (S)-Hydroxydecanoyl-CoA. (S)-Hydroxydecanoyl-CoA + NAD+ <=> 3-Oxodecanoyl-CoA + NADH + H+ (R04743, EC 1.1.1.211, 1.1.1.35). Catalysed by 3-hydroxyacyl-CoA dehydrogenase: 119104630; enoyl-CoA hydratase / long-chain 3-hydroxyacyl-CoA dehydrogenase: Mtpalpha.
Step 15: (S)-Hydroxydecanoyl-CoA <=> trans-Dec-2-enoyl-CoA. (S)-Hydroxydecanoyl-CoA <=> trans-Dec-2-enoyl-CoA + H2O (R04744, EC 4.2.1.17). Catalysed by enoyl-CoA hydratase: 119092423, 119095333, 119095334, 119096091, 119107045; enoyl-CoA hydratase / long-chain 3-hydroxyacyl-CoA dehydrogenase: Mtpalpha.
Step 16: trans-Dec-2-enoyl-CoA => Decanoyl-CoA. Decanoyl-CoA + NADP+ <=> trans-Dec-2-enoyl-CoA + NADPH + H+ (R04753, EC 1.3.1.38). Catalysed by mitochondrial enoyl-[acyl-carrier protein] reductase / trans-2-enoyl-CoA reductase: 119100770.
Step 17: Decanoyl-CoA + Acetyl-CoA => 3-Oxododecanoyl-CoA. Decanoyl-CoA + Acetyl-CoA <=> CoA + 3-Oxododecanoyl-CoA (R04742, EC 2.3.1.16). Catalysed by acetyl-CoA acyltransferase 2: 119112694, 119112836; acetyl-CoA acyltransferase: 119090329, 119090425, 119114899.
Step 18: 3-Oxododecanoyl-CoA <=> (S)-3-Hydroxydodecanoyl-CoA. (S)-3-Hydroxydodecanoyl-CoA + NAD+ <=> 3-Oxododecanoyl-CoA + NADH + H+ (R04741, EC 1.1.1.211, 1.1.1.35). Catalysed by 3-hydroxyacyl-CoA dehydrogenase: 119104630; enoyl-CoA hydratase / long-chain 3-hydroxyacyl-CoA dehydrogenase: Mtpalpha.
Step 19: (S)-3-Hydroxydodecanoyl-CoA <=> 2-trans-Dodecenoyl-CoA. (S)-3-Hydroxydodecanoyl-CoA <=> 2-trans-Dodecenoyl-CoA + H2O (R04170, EC 4.2.1.17). Catalysed by enoyl-CoA hydratase: 119092423, 119095333, 119095334, 119096091, 119107045; enoyl-CoA hydratase / long-chain 3-hydroxyacyl-CoA dehydrogenase: Mtpalpha.
Step 20: 2-trans-Dodecenoyl-CoA => Lauroyl-CoA. Lauroyl-CoA + NADP+ <=> 2-trans-Dodecenoyl-CoA + NADPH + H+ (R03856, EC 1.3.1.38). Catalysed by mitochondrial enoyl-[acyl-carrier protein] reductase / trans-2-enoyl-CoA reductase: 119100770.
Step 21: Lauroyl-CoA + Acetyl-CoA => 3-Oxotetradecanoyl-CoA. Lauroyl-CoA + Acetyl-CoA <=> CoA + 3-Oxotetradecanoyl-CoA (R03858, EC 2.3.1.16). Catalysed by acetyl-CoA acyltransferase 2: 119112694, 119112836; acetyl-CoA acyltransferase: 119090329, 119090425, 119114899.
Step 22: 3-Oxotetradecanoyl-CoA <=> (S)-3-Hydroxytetradecanoyl-CoA. (S)-3-Hydroxytetradecanoyl-CoA + NAD+ <=> 3-Oxotetradecanoyl-CoA + NADH (R04739, EC 1.1.1.211, 1.1.1.35). Catalysed by 3-hydroxyacyl-CoA dehydrogenase: 119104630; enoyl-CoA hydratase / long-chain 3-hydroxyacyl-CoA dehydrogenase: Mtpalpha.
Step 23: (S)-3-Hydroxytetradecanoyl-CoA <=> trans-Tetradec-2-enoyl-CoA. (S)-3-Hydroxytetradecanoyl-CoA <=> trans-Tetradec-2-enoyl-CoA + H2O (R04740, EC 4.2.1.17). Catalysed by enoyl-CoA hydratase: 119092423, 119095333, 119095334, 119096091, 119107045; enoyl-CoA hydratase / long-chain 3-hydroxyacyl-CoA dehydrogenase: Mtpalpha.
Step 24: trans-Tetradec-2-enoyl-CoA => Tetradecanoyl-CoA. Tetradecanoyl-CoA + NADP+ <=> trans-Tetradec-2-enoyl-CoA + NADPH + H+ (R03989, EC 1.3.1.38). Catalysed by mitochondrial enoyl-[acyl-carrier protein] reductase / trans-2-enoyl-CoA reductase: 119100770.
Step 25: Tetradecanoyl-CoA + Acetyl-CoA => 3-Oxopalmitoyl-CoA. Tetradecanoyl-CoA + Acetyl-CoA <=> CoA + 3-Oxopalmitoyl-CoA (R03991, EC 2.3.1.16). Catalysed by acetyl-CoA acyltransferase 2: 119112694, 119112836; acetyl-CoA acyltransferase: 119090329, 119090425, 119114899.
Step 26: 3-Oxopalmitoyl-CoA <=> (S)-3-Hydroxyhexadecanoyl-CoA. (S)-3-Hydroxyhexadecanoyl-CoA + NAD+ <=> 3-Oxopalmitoyl-CoA + NADH + H+ (R04737, EC 1.1.1.211, 1.1.1.35). Catalysed by 3-hydroxyacyl-CoA dehydrogenase: 119104630; enoyl-CoA hydratase / long-chain 3-hydroxyacyl-CoA dehydrogenase: Mtpalpha.
Step 27: (S)-3-Hydroxyhexadecanoyl-CoA <=> trans-Hexadec-2-enoyl-CoA. (S)-3-Hydroxyhexadecanoyl-CoA <=> trans-Hexadec-2-enoyl-CoA + H2O (R04738, EC 4.2.1.17). Catalysed by enoyl-CoA hydratase: 119092423, 119095333, 119095334, 119096091, 119107045; enoyl-CoA hydratase / long-chain 3-hydroxyacyl-CoA dehydrogenase: Mtpalpha.
Step 28: trans-Hexadec-2-enoyl-CoA => Palmitoyl-CoA. Palmitoyl-CoA + NADP+ <=> trans-Hexadec-2-enoyl-CoA + NADPH + H+ (R01278, EC 1.3.1.38). Catalysed by mitochondrial enoyl-[acyl-carrier protein] reductase / trans-2-enoyl-CoA reductase: 119100770.

## Further reactions
- Palmitoyl-CoA => Hexadecanoic acid. Palmitoyl-CoA + H2O <=> CoA + Hexadecanoic acid (R01274, EC 3.1.2.22). Catalysed by palmitoyl-protein thioesterase: 119089628, 119090501, 119103579, 119103581.
- Malonyl-CoA + Very-long-chain acyl-CoA => Very-long-chain 3-oxoacyl-CoA. Very-long-chain acyl-CoA + Malonyl-CoA <=> Very-long-chain 3-oxoacyl-CoA + CO2 + CoA (R10825, EC 2.3.1.199). Catalysed by elongation of very long chain fatty acids protein 6: 119091809, 119094774, 119104219; elongation of very long chain fatty acids protein 4: 119091644, 119092004, 119094982, 119094983, 119094984, 119094986, 119094987, 119095026, 119095034.
- Very-long-chain 3-oxoacyl-CoA => Very-long-chain (3R)-3-hydroxyacyl-CoA. Very-long-chain (3R)-3-hydroxyacyl-CoA + NADP+ <=> Very-long-chain 3-oxoacyl-CoA + NADPH + H+ (R10826, EC 1.1.1.330). Catalysed by 17beta-estradiol 17-dehydrogenase / very-long-chain 3-oxoacyl-CoA reductase: 119112715, 119113137.
- Very-long-chain (3R)-3-hydroxyacyl-CoA => Very-long-chain trans-2,3-dehydroacyl-CoA. Very-long-chain (3R)-3-hydroxyacyl-CoA <=> Very-long-chain trans-2,3-dehydroacyl-CoA + H2O (R10827, EC 4.2.1.134). Catalysed by very-long-chain (3R)-3-hydroxyacyl-CoA dehydratase: 119096086, 119099695, 119103137, Hacd2 (119103893).
- Very-long-chain trans-2,3-dehydroacyl-CoA => Long-chain acyl-CoA. Very-long-chain acyl-CoA + NADP+ <=> Very-long-chain trans-2,3-dehydroacyl-CoA + NADPH + H+ (R10828, EC 1.3.1.93). Catalysed by very-long-chain enoyl-CoA reductase: Sc2 (119098659).

## Modules complete in this genome
- Fatty acid elongation in endoplasmic reticulum (M00415)
- Fatty acid elongation in mitochondria (M00085)
